MapMan bin: Multi-process regulation > phosphatidylinositol and inositol phosphate system > degradation > 5-phosphatase activities
Species: Ananas comosus
Database: MapMan bin assignment (PLAZA 5.0)
Identifier: 27.5.2.4
Parent bin: Multi-process regulation > phosphatidylinositol and inositol phosphate system > degradation
Child terms with annotated genes: Multi-process regulation > phosphatidylinositol and inositol phosphate system > degradation > 5-phosphatase activities > type-I inositol-polyphosphate 5-phosphatase (13); Multi-process regulation > phosphatidylinositol and inositol phosphate system > degradation > 5-phosphatase activities > type-II inositol-polyphosphate 5-phosphatase (2); Multi-process regulation > phosphatidylinositol and inositol phosphate system > degradation > 5-phosphatase activities > type-IV inositol-polyphosphate 5-phosphatase (2)

Multi-process regulation > phosphatidylinositol and inositol phosphate system > degradation > 5-phosphatase activities > type-I inositol-polyphosphate 5-phosphatase (13):
LOC109713505, Aco009829, LOC109704018, LOC109719793, LOC109725415, Aco009697, Aco007168, Aco010970, Aco005695, Aco004259, Aco013210, Aco029503, LOC109721118

Multi-process regulation > phosphatidylinositol and inositol phosphate system > degradation > 5-phosphatase activities > type-II inositol-polyphosphate 5-phosphatase (2):
Aco026657 LOC109710202

Multi-process regulation > phosphatidylinositol and inositol phosphate system > degradation > 5-phosphatase activities > type-IV inositol-polyphosphate 5-phosphatase (2):
- Aco008581
- Aco013326
